Organism: Mus musculus (translated from human by orthology)

Regulation collected from pathway and interaction resources:
1. Signalling regulators without a cited paper, each activates [this gene product]: Cdc42, Cdk4, Smad1, Smad4, Smad5, Smad9 [Wang]
2. E2f1 (Transcription factor E2F1) induces transcription of [this gene product] [ExTRI, GEREDB, NTNU.Curated, PAZAR, DoRothEA confidence D; PMID 19783986]
3. E2f4 (Transcription factor E2F4) regulates transcription of [this gene product] [HTRIdb; PMID 17531812]
4. Gli1 (Transcription activator GLI1) induces transcription of [this gene product] [TFactS; PMID 19095649]
5. Pgr (Progesterone receptor) induces transcription of [this gene product] [ExTRI, NTNU.Curated; PMID 18687774]
6. Sp1 represses transcription of [this gene product] [TRRUST, DoRothEA confidence D; PMID 9516472]
7. Sp3 (Transcription factor Sp3) represses transcription of [this gene product] [TRRUST, DoRothEA confidence D; PMID 9516472]
8. Usf1 (Upstream stimulatory factor 1) induces transcription of [this gene product] [RegNetwork, TRED, TRRUST, DoRothEA confidence A; PMID 9516472]
9. Zbtb18 represses transcription of [this gene product] [NTNU.Curated; PMID 22234186]
10. Binding partners, no direction known: Crk [DOMINO, SPIKE; PMID 17474147]; Grb2 [DOMINO, SPIKE; PMID 17474147]; Hes1 [Cui2007, HPRD, NetPath, SPIKE, Wang; PMID 11756408]; Myod1 [CancerCellMap, Cui2007, HPRD, NetPath, Wang; PMID 11756408]; Nck1 [DOMINO, SPIKE; PMID 17474147]; Pik3r1 [DOMINO, SPIKE; PMID 17474147]; Plcg1 [DOMINO, InnateDB, SPIKE; PMID 17474147]; Src [DOMINO, SPIKE; PMID 17474147]; Tcf4 [HINT, HPRD; PMID 11756408, 33961781, 37207277]

Target: Id4
Identifier: P41139
Protein name: DNA-binding protein inhibitor ID-4